Pathway: Drug metabolism - cytochrome P450 - Scleropages formosus (Asian bonytongue)
KEGG pathway sfm00982
Organism: Scleropages formosus (Asian bonytongue) (Eukaryotes > Animals > Fishes > other Teleostei)
Genes are placed on KEGG's reference pathway by orthology. The organism may not use every step.
Class: Metabolism > Xenobiotics biodegradation and metabolism

[Reactions]
  Morphine (BAN) => Morphine-3-glucuronide. Morphine + UDP-glucuronate <=> Morphine-3-glucuronide + UDP (R08262, EC 2.4.1.17). Catalysed by glucuronosyltransferase: 108929011, 108929022, 108931793.
  Morphine (BAN) => Morphine-6-glucuronide. Morphine + UDP-glucuronate <=> Morphine-6-glucuronide + UDP (R08263, EC 2.4.1.17). Catalysed by glucuronosyltransferase: 108929011, 108929022, 108931793.
  Codeine (USP) => Codeine-6-glucuronide. UDP-glucuronate + Codeine <=> UDP + Codeine-6-glucuronide (R08261, EC 2.4.1.17). Catalysed by glucuronosyltransferase: 108929011, 108929022, 108931793.
  Tamoxifen (INN) => Tamoxifen N-oxide. Tamoxifen + Oxygen + NADPH + H+ <=> Tamoxifen N-oxide + NADP+ + H2O (R08266, EC 1.14.13.8). Catalysed by dimethylaniline monooxygenase (N-oxide forming) / hypotaurine monooxygenase: 108923456, 108923490, 114911264, 114911266, 114911298, 108923457.
  Aldophosphamide => 4-Glutathionyl cyclophosphamide. Aldophosphamide + Glutathione <=> 4-Glutathionyl cyclophosphamide + H2O (R08280, EC 2.5.1.18). Catalysed by glutathione S-transferase: 108923232, gstt2 (108927304), gstt1b (108933321), gstr (108933346), mgst1 (108936439), gstt1a (108921883), gsto1 (108927129), mgst3a (108935134), mgst3b (108931309), mgst2 (108930758), 108932794; glutathione S-transferase kappa 1: gstk1 (108924726); glutathione S-transferase P: gstp1.2 (108938722), 108920991.
  Aldophosphamide => Alcophosphamide. Aldophosphamide + NADH + H+ <=> Alcophosphamide + NAD+ (R08281, EC 1.1.1.1). Catalysed by S-(hydroxymethyl)glutathione dehydrogenase / alcohol dehydrogenase: 108938817, 108938823, 108938824, 108942597, 108938679.
  Aldophosphamide => Carboxyphosphamide. Aldophosphamide + NAD+ + H2O <=> Carboxyphosphamide + NADH + H+ (R08282, EC 1.2.1.5). Catalysed by aldehyde dehydrogenase (NAD(P)+): aldh3b1 (108925968), aldh3b4 (108932607).
  Aldophosphamide => Carboxyphosphamide. Aldophosphamide + NADP+ + H2O <=> Carboxyphosphamide + NADPH + H+ (R08283, EC 1.2.1.5). Catalysed by aldehyde dehydrogenase (NAD(P)+): aldh3b1, aldh3b4.
  2-Phenyl-1,3-propanediol monocarbamate => 3-Carbamoyl-2-phenylpropionaldehyde. 2-Phenyl-1,3-propanediol monocarbamate + NAD+ <=> 3-Carbamoyl-2-phenylpropionaldehyde + NADH + H+ (R08306, EC 1.1.1.1). Catalysed by S-(hydroxymethyl)glutathione dehydrogenase / alcohol dehydrogenase: 108938817, 108938823, 108938824, 108942597, 108938679.
  3-Carbamoyl-2-phenylpropionaldehyde => 3-Carbamoyl-2-phenylpropionic acid. 3-Carbamoyl-2-phenylpropionaldehyde + NAD+ + H2O <=> 3-Carbamoyl-2-phenylpropionic acid + NADH + H+ (R08307, EC 1.2.1.5). Catalysed by aldehyde dehydrogenase (NAD(P)+): aldh3b1, aldh3b4.
  4-Hydroxy-5-phenyltetrahydro-1,3-oxazin-2-one => 5-Phenyl-1,3-oxazinane-2,4-dione. 4-Hydroxy-5-phenyltetrahydro-1,3-oxazin-2-one + NAD+ <=> 5-Phenyl-1,3-oxazinane-2,4-dione + NADH + H+ (R08310, EC 1.1.1.1). Catalysed by S-(hydroxymethyl)glutathione dehydrogenase / alcohol dehydrogenase: 108938817, 108938823, 108938824, 108942597, 108938679.
  Didemethylcitalopram => Citalopram aldehyde. Didemethylcitalopram + H2O + Oxygen <=> Citalopram aldehyde + Ammonia + Hydrogen peroxide (R08348, EC 1.4.3.4). Catalysed by monoamine oxidase: 108923575, 108925327, maoa (108933204).
  Citalopram aldehyde => Citalopram propionic acid. Citalopram aldehyde + H2O + Oxygen <=> Citalopram propionic acid + Hydrogen peroxide (R08349, EC 1.2.3.1). Catalysed by aldehyde oxidase: aox5 (108930665), aox6 (108930901).
  Demethylcitalopram => Citalopram aldehyde. Demethylcitalopram + Oxygen + H2O <=> Citalopram aldehyde + Methylamine + Hydrogen peroxide (R08347, EC 1.4.3.4). Catalysed by monoamine oxidase: 108923575, 108925327, maoa.
  Citalopram (USP/INN) => Citalopram aldehyde. Citalopram + Oxygen + H2O <=> Citalopram aldehyde + Dimethylamine + Hydrogen peroxide (R08346, EC 1.4.3.4). Catalysed by monoamine oxidase: 108923575, 108925327, maoa.

[Compounds on the reference map, across all species]
Acrolein; Morphine; Hydroxytamoxifen; Codeine; Chloroacetaldehyde; Carbamazepine; Ifosfamide; Lidocaine; Tamoxifen; Methadone; Valproic acid; Oxcarbazepine; 10-Hydroxycarbazepine; Dihydroxycarbazepine; Carbamazepine-10,11-epoxide; Felbamate; Citalopram; 4-Hydroxycyclophosphamide; 4-Ketocyclophosphamide; Aldophosphamide; Carboxyphosphamide; Phosphoramide mustard; Cyclophosphamide; Levomethadyl acetate; 2,6-Dimethylaniline; 4-Glutathionyl cyclophosphamide; Normorphine; alpha-Hydroxytamoxifen; Tamoxifen N-oxide; N-Desmethyltamoxifen; Endoxifen; N,N-Didesmethyltamoxifen; alpha-Hydroxy-N-desmethyltamoxifen; Dechloroethylcyclophosphamide; Alcophosphamide; Nornitrogen mustard; 4-Hydroxyifosfamide; 4-Ketoifosfamide; 2-Dechloroethylifosfamide; Aldoifosfamide; Carboxyifosfamide; Alcoifosfamide; Isophosphoramide mustard; 3-Hydroxylidocaine; Monoethylglycinexylidide; Glycinexylidide; 4-Hydroxy-2,6-dimethylaniline; 2-Amino-3-methylbenzoate; 3-Hydroxymonoethylglycinexylidide; Norcodeine; Codeine-6-glucuronide; Morphine-6-glucuronide; 2-Hydroxyfelbamate; p-Hydroxyfelbamate; 2-Phenyl-1,3-propanediol monocarbamate; 3-Carbamoyl-2-phenylpropionaldehyde; 3-Carbamoyl-2-phenylpropionic acid; Atropaldehyde; 4-Hydroxy-5-phenyltetrahydro-1,3-oxazin-2-one; 5-Phenyl-1,3-oxazinane-2,4-dione; 2-Hydroxycarbamazepine; 3-Hydroxycarbamazepine; 2,3-Dihydroxycarbamazepine; 2-Hydroxyiminostilbene; 2H-Dibenz[b,f]azepin-2-one; Carbamazepine-o-quinone; Citalopram N-oxide; Demethylcitalopram; Didemethylcitalopram; Citalopram propionic acid; Citalopram aldehyde; Morphine-3-glucuronide; 2-n-Propyl-4-pentenoic acid; 4-Hydroxyvalproic acid; 5-Hydroxyvalproic acid; 3-Hydroxyvalproic acid; 3-Oxovalproic acid; 2-n-Propyl-2-pentenoic acid; 2-n-Propyl-3-pentenoic acid; 2-n-Propyl-4-oxopentanoic acid; 2-Propyl-2,4-pentadienoic acid; 2-Propylsuccinic acid; 2-Propylglutaric acid; 2-Ethylidene-1,5-dimethyl-3,3-diphenylpyrrolidine; 2-Ethyl-5-methyl-3,3-diphenyl-1-pyrroline; L-alpha-Acetyl-N-normethadol; L-alpha-Acetyl-N,N-dinormethadol
